3-deoxy-D-manno-octulosonate biosynthesis in Marinomonas polaris DSM 16579

Class: Carbohydrate biosynthesis. Proteins placed by automatic annotation (unreviewed entries).

Sub-pathway: 3-deoxy-D-manno-octulosonate from D-ribulose 5-phosphate
Step 2 of 3: 3-deoxy-8-phosphooctulonate synthase (EC 2.5.1.55). Genes: kdsA (SAMN02745753_01964, A0A1M5BT88)
  D-arabinose 5-phosphate + phosphoenolpyruvate + H2O = 3-deoxy-alpha-D-manno-2-octulosonate-8-phosphate + phosphate [RHEA:14053]
